# Fructose and mannose metabolism - Oceanithermus profundus
KEGG pathway opr00051
Organism: Oceanithermus profundus (Prokaryotes > Bacteria > Deinococcota > Oceanithermus)
The steps and any description are KEGG's general ones. This genome's genes are matched to them by orthology.
Class: Metabolism > Carbohydrate metabolism

[Reactions]
- D-Fructose 6-phosphate <=> D-Mannose 6-phosphate. D-Mannose 6-phosphate <=> D-Fructose 6-phosphate (R00772, EC 5.3.1.8). Catalysed by mannose-6-phosphate isomerase: Ocepr_2170.
- D-Fructose => D-Fructose 6-phosphate. ATP + D-Fructose <=> ADP + D-Fructose 6-phosphate (R00760, EC 2.7.1.4). Catalysed by fructokinase: Ocepr_0508.
- D-Fructose 6-phosphate => D-Fructose 1,6-bisphosphate. ATP + D-Fructose 6-phosphate <=> ADP + D-Fructose 1,6-bisphosphate (R00756, EC 2.7.1.11). Catalysed by 6-phosphofructokinase 1: Ocepr_1695.
- D-Fructose 1,6-bisphosphate => D-Fructose 6-phosphate. D-Fructose 1,6-bisphosphate + H2O <=> D-Fructose 6-phosphate + Orthophosphate (R00762, EC 3.1.3.11). Catalysed by fructose-1,6-bisphosphatase II: Ocepr_1301.
- D-Fructose 1,6-bisphosphate <=> D-Glyceraldehyde 3-phosphate. D-Fructose 1,6-bisphosphate <=> Glycerone phosphate + D-Glyceraldehyde 3-phosphate (R01068, EC 4.1.2.13). Catalysed by fructose-bisphosphate aldolase, class II: Ocepr_0454.
- D-Glyceraldehyde 3-phosphate <=> Glycerone phosphate (R01015, EC 5.3.1.1). Catalysed by triosephosphate isomerase (TIM): Ocepr_1141.
- D-Fructose 1-phosphate <=> Glycerone phosphate + D-Glyceraldehyde (R02568, EC 4.1.2.13). Catalysed by fructose-bisphosphate aldolase, class II: Ocepr_0454.
- D-Sorbitol <=> D-Fructose. D-Sorbitol + NAD+ <=> D-Fructose + NADH + H+ (R00875, EC 1.1.1.14). Catalysed by L-iditol 2-dehydrogenase: Ocepr_0364.
